Peptidoglycan biosynthesis in Anaerosporobacter mobilis DSM 15930

Class: Cell wall biogenesis. Proteins placed by automatic annotation (unreviewed entries).

Member: D-alanine--D-alanine ligase (EC 6.3.2.4). Genes: ddl (SAMN02746066_00724, A0A1M7FYZ5), ddl (SAMN02746066_02977, A0A1M7KZL0)
  2 D-alanine + ATP = D-alanyl-D-alanine + ADP + phosphate + H(+) [RHEA:11224]
Member: UDP-N-acetylmuramate dehydrogenase (EC 1.3.1.98). Genes: murB (SAMN02746066_01340, A0A1M7HFJ6)
  UDP-N-acetyl-alpha-D-muramate + NADP(+) = UDP-N-acetyl-3-O-(1-carboxyvinyl)-alpha-D-glucosamine + NADPH + H(+) [RHEA:12248]
Member: glutamate racemase (EC 5.1.1.3). Genes: murI (SAMN02746066_00723, A0A1M7FZD5)
  L-glutamate = D-glutamate [RHEA:12813]
Member: UDP-N-acetylmuramoyl-L-alanine--D-glutamate ligase (EC 6.3.2.9). Genes: murD (SAMN02746066_00295, A0A1M7EZP3)
  UDP-N-acetyl-alpha-D-muramoyl-L-alanine + D-glutamate + ATP = UDP-N-acetyl-alpha-D-muramoyl-L-alanyl-D-glutamate + ADP + phosphate + H(+) [RHEA:16429]
Member: UDP-N-acetylglucosamine 1-carboxyvinyltransferase (EC 2.5.1.7). Genes: murA (SAMN02746066_00293, A0A1M7EYN2), murA (SAMN02746066_00740, A0A1M7FZL2)
  phosphoenolpyruvate + UDP-N-acetyl-alpha-D-glucosamine = UDP-N-acetyl-3-O-(1-carboxyvinyl)-alpha-D-glucosamine + phosphate [RHEA:18681]
Member: UDP-N-acetylmuramate--L-alanine ligase (EC 6.3.2.8). Genes: murC (SAMN02746066_01609, A0A1M7HW25)
  UDP-N-acetyl-alpha-D-muramate + L-alanine + ATP = UDP-N-acetyl-alpha-D-muramoyl-L-alanine + ADP + phosphate + H(+) [RHEA:23372]
Member: UDP-N-acetylmuramoyl-L-alanyl-D-glutamate--2,6-diaminopimelate ligase (EC 6.3.2.13). Genes: murE (SAMN02746066_00317, A0A1M7F015), murE (SAMN02746066_00316, A0A1M7F0C0)
  UDP-N-acetyl-alpha-D-muramoyl-L-alanyl-D-glutamate + meso-2,6-diaminopimelate + ATP = UDP-N-acetyl-alpha-D-muramoyl-L-alanyl-gamma-D-glutamyl-meso-2,6-diaminopimelate + ADP + phosphate + H(+) [RHEA:23676]
Member: peptidoglycan glycosyltransferase (EC 2.4.99.28). Genes: SAMN02746066_01613 (A0A1M7HVY7), SAMN02746066_02944 (A0A1M7KU02)
  [GlcNAc-(1->4)-Mur2Ac(oyl-L-Ala-gamma-D-Glu-L-Lys-D-Ala-D-Ala)](n)-di-trans,octa-cis-undecaprenyl diphosphate + beta-D-GlcNAc-(1->4)-Mur2Ac(oyl-L-Ala-gamma-D-Glu-L-Lys-D-Ala-D-Ala)-di-trans,octa-cis-undecaprenyl diphosphate = [GlcNAc-(1->4)-Mur2Ac(oyl-L-Ala-gamma-D-Glu-L-Lys-D-Ala-D-Ala)](n+1)-di-trans,octa-cis-undecaprenyl diphosphate + di-trans,octa-cis-undecaprenyl diphosphate + H(+) [RHEA:23708]
Member: UDP-N-acetylmuramoyl-tripeptide--D-alanyl-D-alanine ligase (EC 6.3.2.10). Genes: murF (SAMN02746066_00315, A0A1M7F049)
  D-alanyl-D-alanine + UDP-N-acetyl-alpha-D-muramoyl-L-alanyl-gamma-D-glutamyl-meso-2,6-diaminopimelate + ATP = UDP-N-acetyl-alpha-D-muramoyl-L-alanyl-gamma-D-glutamyl-meso-2,6-diaminopimeloyl-D-alanyl-D-alanine + ADP + phosphate + H(+) [RHEA:28374]
Member: phospho-N-acetylmuramoyl-pentapeptide-transferase (EC 2.7.8.13). Genes: mraY (SAMN02746066_00296, A0A1M7EYY7)
  UDP-N-acetyl-alpha-D-muramoyl-L-alanyl-gamma-D-glutamyl-meso-2,6-diaminopimeloyl-D-alanyl-D-alanine + di-trans,octa-cis-undecaprenyl phosphate = di-trans,octa-cis-undecaprenyl diphospho-N-acetyl-alpha-D-muramoyl-L-alanyl-D-glutamyl-meso-2,6-diaminopimeloyl-D-alanyl-D-alanine + UMP [RHEA:28386]
Member: undecaprenyldiphospho-muramoylpentapeptide beta-N-acetylglucosaminyltransferase (EC 2.4.1.227). Genes: murG (SAMN02746066_01980, A0A1M7IVS0)
  di-trans,octa-cis-undecaprenyl diphospho-N-acetyl-alpha-D-muramoyl-L-alanyl-D-glutamyl-meso-2,6-diaminopimeloyl-D-alanyl-D-alanine + UDP-N-acetyl-alpha-D-glucosamine = di-trans,octa-cis-undecaprenyl diphospho-[N-acetyl-alpha-D-glucosaminyl-(1->4)]-N-acetyl-alpha-D-muramoyl-L-alanyl-D-glutamyl-meso-2,6-diaminopimeloyl-D-alanyl-D-alanine + UDP + H(+) [RHEA:31227]
Other members. Genes: SAMN02746066_00105 (A0A1M7EP54), SAMN02746066_00146 (A0A1M7ES64), SAMN02746066_00432 (A0A1M7F663), SAMN02746066_01268 (A0A1M7H3E1), SAMN02746066_02894 (A0A1M7KQR9)
